Organism: Olea europaea
Source: MapMan bin assignment (PLAZA 5.0)

Genes assigned to this bin (2):
- Oeu015515.5
- Oeu032531.1

MapMan bin: RNA processing > pre-mRNA splicing > spliceosome-associated non-snRNP MOS4-associated complex (MAC) > associated components > component SYF2
Identifier: 16.2.5.2.7
Parent bin: RNA processing > pre-mRNA splicing > spliceosome-associated non-snRNP MOS4-associated complex (MAC) > associated components
